Organism: Rufibacter hautae. Proteins placed by automatic annotation (unreviewed entries).

Member: lipid IVA 3-deoxy-D-manno-octulosonic acid transferase (EC 2.4.99.12). Genes: FOA19_01420 (A0A5B6TGH3)
  lipid IVA (E. coli) + CMP-3-deoxy-beta-D-manno-octulosonate = alpha-Kdo-(2->6)-lipid IVA (E. coli) + CMP + H(+) [RHEA:28066]

Pathway: LPS core biosynthesis (bacterial outer membrane biogenesis) in Rufibacter hautae.
